Organism: Rhizopus microsporus ATCC 52813. Proteins placed by automatic annotation (unreviewed entries).

Member: 2-methoxy-6-polyprenyl-1,4-benzoquinol methylase (EC 2.1.1.201). Genes: COQ5 (RHIMIDRAFT_235552, A0A2G4T1B6)
  a 2-methoxy-6-(all-trans-polyprenyl)benzene-1,4-diol + S-adenosyl-L-methionine = a 5-methoxy-2-methyl-3-(all-trans-polyprenyl)benzene-1,4-diol + S-adenosyl-L-homocysteine + H(+) [RHEA:28286]
Member: 3-demethylubiquinol 3-O-methyltransferase (EC 2.1.1.64); polyprenyldihydroxybenzoate methyltransferase (EC 2.1.1.114). Genes: COQ3 (RHIMIDRAFT_291549, A0A2G4SW60)
  a 3-demethylubiquinol + S-adenosyl-L-methionine = a ubiquinol + S-adenosyl-L-homocysteine + H(+) [RHEA:44380]
  a 3-demethylubiquinone + S-adenosyl-L-methionine = a ubiquinone + S-adenosyl-L-homocysteine [RHEA:81215]
  a 3,4-dihydroxy-5-(all-trans-polyprenyl)benzoate + S-adenosyl-L-methionine = a 4-hydroxy-3-methoxy-5-(all-trans-polyprenyl)benzoate + S-adenosyl-L-homocysteine + H(+) [RHEA:44452]
Member: 4-hydroxybenzoate polyprenyltransferase (EC 2.5.1.39). Genes: RHIMIDRAFT_196204 (A0A2G4T8B6)
  an all-trans-polyprenyl diphosphate + 4-hydroxybenzoate = a 4-hydroxy-3-(all-trans-polyprenyl)benzoate + diphosphate [RHEA:44504]
Member: 3-demethoxyubiquinol 3-hydroxylase (EC 1.14.99.60). Genes: COQ7 (RHIMIDRAFT_208493, A0A2G4SI18)
  a 5-methoxy-2-methyl-3-(all-trans-polyprenyl)benzene-1,4-diol + AH2 + O2 = a 3-demethylubiquinol + A + H2O [RHEA:50908]
Member: 4-hydroxy-3-polyprenylbenzoate 5-hydroxylase (EC 1.14.15.45); 2-methoxy-6-polyprenylphenol 4-hydroxylase (EC 1.14.15.46). Genes: COQ6 (RHIMIDRAFT_285596, A0A2G4SNG1)
  a 4-hydroxy-3-(all-trans-polyprenyl)benzoate + 2 reduced [2Fe-2S]-[ferredoxin] + O2 + 2 H(+) = a 3,4-dihydroxy-5-(all-trans-polyprenyl)benzoate + 2 oxidized [2Fe-2S]-[ferredoxin] + H2O [RHEA:81195]
  a 2-methoxy-6-(all-trans-polyprenyl)phenol + 2 reduced [2Fe-2S]-[ferredoxin] + O2 + 2 H(+) = a 2-methoxy-6-(all-trans-polyprenyl)benzene-1,4-diol + 2 oxidized [2Fe-2S]-[ferredoxin] + H2O [RHEA:81183]
Other members. Genes: RHIMIDRAFT_238503 (A0A2G4SST5)

Pathway: ubiquinone biosynthesis (cofactor biosynthesis) in Rhizopus microsporus ATCC 52813.
